EMBL GEMs Hydrogenophaga palleronii NBRC 102513: Fatty Acid Degradation
Organism: Hydrogenophaga palleronii NBRC 102513
3 reactions and 5 genes.
The model file names no subsystems; reactions are grouped by the subsystem or pathway that their identifiers have in BiGG, VMH, KEGG or MetaCyc, so a group may be only a fragment of its pathway.

reaction | equation | compartment | EC | gene rule | PMID
ACOAD1: Acyl-CoA dehydrogenase (butanoyl-CoA) | Crotonoyl-CoA + H+ + NADH => Butanoyl-CoA + NAD+ | cytosol | 1.3.99.2 | WP_066265698.1 or WP_066272064.1 | -
ACOAD2: Acyl-CoA dehydrogenase (hexanoyl-CoA) | H+ + Trans-Hex-2-enoyl-CoA + NADH => Hexanoyl-CoA (n-C6:0CoA) + NAD+ | cytosol | 1.3.1.44 | WP_066265698.1 or WP_066272064.1 | -
FACOAL140: Fatty acid  CoA ligase  tetradecanoate | ATP + CoA + Tetradecanoate (n-C14:0) => AMP + Diphosphate + Tetradecanoyl-CoA (n-C14:0CoA) | cytosol | - | WP_066270530.1 or WP_066272438.1 or WP_066272862.1 | -

Genes: WP_066265698.1, WP_066272064.1, WP_066270530.1, WP_066272438.1, WP_066272862.1